L-isoleucine biosynthesis in Mucilaginibacter corticis

Class: Amino-acid biosynthesis. Proteins placed by automatic annotation (unreviewed entries).

Sub-pathway: 2-oxobutanoate from L-threonine
Step 1 of 1: threonine ammonia-lyase (EC 4.3.1.19). Genes: ilvA (FO440_10500, A0A556MXC9)
  L-threonine = 2-oxobutanoate + NH4(+) [RHEA:22108]

Sub-pathway: L-isoleucine from 2-oxobutanoate
Step 1 of 4: acetolactate synthase (EC 2.2.1.6). Genes: ilvN (FO440_10535, A0A556MXG1), ilvB (FO440_10540, A0A556MXN9)
  2 pyruvate + H(+) = (2S)-2-acetolactate + CO2 [RHEA:25249]
Step 3 of 4: dihydroxy-acid dehydratase (EC 4.2.1.9). Genes: ilvD (FO440_10545, A0A556MXC1)
  (2R,3R)-2,3-dihydroxy-3-methylpentanoate = (S)-3-methyl-2-oxopentanoate + H2O [RHEA:27694]
  (2R)-2,3-dihydroxy-3-methylbutanoate = 3-methyl-2-oxobutanoate + H2O [RHEA:24809]
Step 4 of 4: branched-chain-amino-acid transaminase (EC 2.6.1.42). Genes: FO440_01015 (A0A556MSM6)
  L-isoleucine + 2-oxoglutarate = (S)-3-methyl-2-oxopentanoate + L-glutamate [RHEA:24801]
  L-leucine + 2-oxoglutarate = 4-methyl-2-oxopentanoate + L-glutamate [RHEA:18321]
  L-valine + 2-oxoglutarate = 3-methyl-2-oxobutanoate + L-glutamate [RHEA:24813]

Not placed at a step:
Other members. Genes: ilvC (FO440_10530, A0A556MXC0)
